Organism: Sphaerotilus hippei. Proteins placed by automatic annotation (unreviewed entries).

Sub-pathway: protein N(6)-(lipoyl)lysine from octanoyl-[acyl-carrier-protein]
Step 1 of 2: lipoyl(octanoyl) transferase (EC 2.3.1.181). Genes: lipB (C7444_12337, A0A318GZ47)
  octanoyl-[ACP] + L-lysyl-[protein] = N(6)-octanoyl-L-lysyl-[protein] + holo-[ACP] + H(+) [RHEA:17665]
Step 2 of 2: lipoyl synthase (EC 2.8.1.8). Genes: lipA (C7444_12338, A0A318H6B1)
  [[Fe-S] cluster scaffold protein carrying a second [4Fe-4S](2+) cluster] + N(6)-octanoyl-L-lysyl-[protein] + 2 oxidized [2Fe-2S]-[ferredoxin] + 2 S-adenosyl-L-methionine + 4 H(+) = [[Fe-S] cluster scaffold protein] + N(6)-[(R)-dihydrolipoyl]-L-lysyl-[protein] + 4 Fe(3+) + 2 hydrogen sulfide + 2 5'-deoxyadenosine + 2 L-methionine + 2 reduced [2Fe-2S]-[ferredoxin] [RHEA:16585]

Pathway: protein lipoylation via endogenous pathway (protein modification) in Sphaerotilus hippei.
